Transferases: transferring sulfur-containing groups (EC 2.8) in the metabolic network seed_Opt224308_1 of Bacillus subtilis (strain 168)

- R06904 (rxn04713): succinyl-CoA + 3 H(+) + Naphthyl-2-methyl-succinic acid <=> succinate + naphthyl-2-methyl-succinyl-CoA [cytoplasm]. Genes: peg.1976 and peg.1977. EC 2.8.3.-
- Biotin synthase (rxn08180): (4R,5S)-dethiobiotin + sulfur + S-adenosyl-L-methionine => 5'-deoxyadenosine + biotin + H(+) + L-methionine [cytoplasm]. Genes: peg.3023. EC 2.8.1.6
- Butanoyl-CoA:acetate CoA-transferase (rxn00875): acetyl-CoA + butanoate <=> butanoyl-CoA + acetate [cytoplasm]. Genes: peg.1976 and peg.1977. EC 2.8.3.8
- succinyl-CoA:acetoacetate CoA-transferase (rxn00290): acetoacetyl-CoA + succinate <=> succinyl-CoA + acetoacetate [cytoplasm]. Genes: peg.3903 and peg.3904. EC 2.8.3.5
- Acetoacetyl-CoA:acetate CoA-transferase (rxn00990): acetoacetyl-CoA + acetate <=> acetyl-CoA + acetoacetate [cytoplasm]. Genes: peg.1976 and peg.1977. EC 2.8.3.8
